A KEGG organism pathway
Organism: Staphylococcus aureus subsp. aureus Newman (Prokaryotes > Bacteria > Bacilli > Staphylococcus)
Derived from the reference map by orthology, which does not show that the pathway is active here.

Reactions:
- Ascorbate => L-Ascorbate 6-phosphate. Protein N(pi)-phospho-L-histidine + Ascorbate <=> Protein histidine + L-Ascorbate 6-phosphate (R07671, EC 2.7.1.194). Catalysed by ascorbate PTS system EIIA or EIIAB component: NWMN_0324; ascorbate PTS system EIIB component: NWMN_0323; ascorbate PTS system EIIC component: NWMN_0322.
- D-Glucuronolactone <=> D-Glucarate. D-Glucuronolactone + NAD+ + 2 H2O <=> D-Glucarate + NADH + H+ (R02957, EC 1.2.1.3). Catalysed by aldehyde dehydrogenase (NAD+): aldA (NWMN_0113), NWMN_2026.
- 2,5-Dioxopentanoate <=> 2-Oxoglutarate. 2,5-Dioxopentanoate + NADP+ + H2O <=> 2-Oxoglutarate + NADPH + H+ (R00264, EC 1.2.1.3). Catalysed by aldehyde dehydrogenase (NAD+): aldA, NWMN_2026.

Compounds on the reference map, across all species:
Pyruvate; 2-Oxoglutarate; UDP-glucose; Ascorbate; GDP-mannose; myo-Inositol; UDP-glucuronate; D-Glucuronate; D-Arabinose; D-Xylulose 5-phosphate; L-Arabinose; D-Galacturonate; 2,5-Dioxopentanoate; L-Arabinonate; D-Tagaturonate; UDP-D-galacturonate; 3-Dehydro-L-gulonate; D-Arabinono-1,4-lactone; 5-Dehydro-4-deoxy-D-glucarate; 2-Dehydro-3-deoxy-L-arabinonate; L-Gulonate; D-Glucarate; D-Arabinonate; D-Galactarate; L-Gulono-1,4-lactone; Monodehydroascorbate; L-Ribulose 5-phosphate; L-Arabinono-1,4-lactone; L-Galactono-1,4-lactone; 2-Hydroxy-3-oxopropanoate; Threonate; L-Galactose; GDP-L-galactose; D-Glucuronolactone; beta-D-Glucuronoside; 3-Dehydro-L-threonate; L-xylo-Hexulonolactone; L-Xylulose 5-phosphate; 2-Dehydro-3-deoxy-D-xylonate; 2-Dehydro-3-deoxy-D-glucarate; 1-Phospho-alpha-D-galacturonate; (4R,5S)-4,5,6-Trihydroxy-2,3-dioxohexanoate; D-Glucuronate 1-phosphate; L-Xylonate; L-Lyxonate; Dehydroascorbate; Dehydro-D-arabinono-1,4-lactone; 3-Dehydro-L-gulonate 6-phosphate; L-Gulose; L-Gulose 1-phosphate; GDP-L-gulose; beta-L-Galactose 1-phosphate; L-Galactonate; L-Ascorbate 6-phosphate; D-Galactaro-1,5-lactone; D-Galactaro-1,4-lactone; L-Galactono-1,5-lactone

The pathway described above: Ascorbate and aldarate metabolism - Staphylococcus aureus subsp. aureus Newman
KEGG pathway sae00053
Class: Metabolism > Carbohydrate metabolism

Related pathways:
- Citrate cycle (TCA cycle); Pentose and glucuronate interconversions; Fructose and mannose metabolism; Amino sugar and nucleotide sugar metabolism; Glyoxylate and dicarboxylate metabolism
